Organism: Myiagra hebetior. Proteins placed by automatic annotation (unreviewed entries).

Member: 3-hydroxyisobutyryl-CoA hydrolase (EC 3.1.2.4). Genes: Hibch (MYIHEB_R02378, A0A7K9J5C5)
  3-hydroxy-2-methylpropanoyl-CoA + H2O = 3-hydroxy-2-methylpropanoate + CoA + H(+) [RHEA:20888]

Pathway: L-valine degradation (amino-acid degradation) in Myiagra hebetior.
